Transport, extracellular in Lysinibacillus fusiformis ZC1 (part 1 of 2)
Subsystem of AGORA2 Lysinibacillus fusiformis ZC1, a genome-scale metabolic model of Lysinibacillus fusiformis ZC1, version 2.01. It holds 179 reactions and 215 genes.
Reactions are grouped by the subsystem they have in other AGORA2 strains.

reaction | equation | compartment | EC | gene rule | PMID
12DGR180ti: 1,2 diacylglycerol transport (extracellular to cytoplasm, n-C18:0) | 1,2-Diacyl-sn-glycerol (dioctadecanoyl, n-C18:0) [extracellular] => 1,2-Diacyl-sn-glycerol (dioctadecanoyl, n-C18:0) [cytoplasm] | several | - | - | -
26DAPt2r: meso-2,6-Diaminoheptanedioate transport via proton symport, reversible | meso-2,6-Diaminoheptanedioate [extracellular] + H+ [extracellular] <=> meso-2,6-Diaminoheptanedioate [cytoplasm] + H+ [cytoplasm] | several | - | - | -
33HPHACt2r: 3-Hydroxyphenylacetate transport in via proton symport reversible | 3-Hydroxyphenylacetate [extracellular] + H+ [extracellular] <=> 3-Hydroxyphenylacetate [cytoplasm] + H+ [cytoplasm] | several | - | - | -
34DHPHAt2r: (3,4-dihydroxyphenyl)acetate transport in via proton symport reversible | (3,4-dihydroxyphenyl)acetate [extracellular] + H+ [extracellular] <=> (3,4-dihydroxyphenyl)acetate [cytoplasm] + H+ [cytoplasm] | several | - | - | -
5FURAt: 5-Fluorouracil transport via Faciliated Diffusion | 5-Fluorouracil [extracellular] <=> 5-Fluorouracil [cytoplasm] | several | - | - | -
ABUTt2r: Transport of 4-Aminobutyrate  via Proton Symport, Reversible | 4-Aminobutanoate [extracellular] + H+ [extracellular] <=> 4-Aminobutanoate [cytoplasm] + H+ [cytoplasm] | several | - | BFZC1_RS03155 | -
ACALDt: Acetaldehyde Reversible Transport | Acetaldehyde [extracellular] <=> Acetaldehyde [cytoplasm] | several | - | - | -
ACGApts: N-Acetyl-D-glucosamine transport via PEP:Pyr PTS | N-acetyl-D-glucosamine [extracellular] + Phosphoenolpyruvate [cytoplasm] => N-acetyl-D-glucosamine 6-phosphate(2-) [cytoplasm] + Pyruvate [cytoplasm] | several | 2.7.1.69 | BFZC1_RS11690 and BFZC1_RS11690 and unknown gene and BFZC1_RS11665 | -
PYRt2r: Transport of Pyruvate Reversible via Proton Symport | H+ [extracellular] + Pyruvate [extracellular] <=> H+ [cytoplasm] + Pyruvate [cytoplasm] | several | - | - | -
ACtr: acetate transporter | Acetate [extracellular] <=> Acetate [cytoplasm] | several | - | - | -
ADNCNT3tc: Adenosine Transport Cnt3 | Adenosine [extracellular] + H+ [extracellular] <=> Adenosine [cytoplasm] + H+ [cytoplasm] | several | - | BFZC1_RS10570 or BFZC1_RS04775 | -
ADOCBLabc: Adenosylcobalamin transport via ABC system | Adenosylcobalamin [extracellular] + ATP [cytoplasm] + H2O [cytoplasm] => Adenosylcobalamin [cytoplasm] + ADP [cytoplasm] + H+ [cytoplasm] + phosphate [cytoplasm] | several | - | 714961.3.104_56.peg or 714961.3.105_54.peg or 714961.3.1051_55.peg or 714961.3.2150_54.peg or 714961.3.2812_55.peg or 714961.3.3507_55.peg or 714961.3.3508_56.peg or 714961.3.3509_54.peg or 714961.3.3760_55.peg or 714961.3.80_56.peg or 714961.3.81_54.peg or 714961.3.82_55.peg | -
ALAASPabc: L-alanyl-L-aspartate transport via ABC system | L-alanyl-L-aspartate [extracellular] + ATP [cytoplasm] + H2O [cytoplasm] => ADP [cytoplasm] + L-alanyl-L-aspartate [cytoplasm] + H+ [cytoplasm] + phosphate [cytoplasm] | several | - | BFZC1_RS03545 or BFZC1_RS15135 or BFZC1_RS11965 or BFZC1_RS12290 or BFZC1_RS07355 or BFZC1_RS14525 or BFZC1_RS04805 or BFZC1_RS04685 or BFZC1_RS07335 or BFZC1_RS03120 or BFZC1_RS11975 or BFZC1_RS07365 or BFZC1_RS00305 or BFZC1_RS07345 or BFZC1_RS03125 or BFZC1_RS07330 or BFZC1_RS11970 or BFZC1_RS07360 or BFZC1_RS04810 or BFZC1_RS04680 or BFZC1_RS14520 or BFZC1_RS12295 or BFZC1_RS03540 or BFZC1_RS04665 or BFZC1_RS12280 or BFZC1_RS14530 or BFZC1_RS03555 or BFZC1_RS00660 or BFZC1_RS03140 or BFZC1_RS07375 or BFZC1_RS00290 or BFZC1_RS04825 or BFZC1_RS07350 or BFZC1_RS11985 | -
ALAGLNabc: L-alanyl-L-glutamine transport via ABC system | L-alanyl-L-glutamine [extracellular] + ATP [cytoplasm] + H2O [cytoplasm] => ADP [cytoplasm] + L-alanyl-L-glutamine [cytoplasm] + H+ [cytoplasm] + phosphate [cytoplasm] | several | - | BFZC1_RS11965 or BFZC1_RS12290 or BFZC1_RS03545 or BFZC1_RS15135 or BFZC1_RS04685 or BFZC1_RS07335 or BFZC1_RS03120 or BFZC1_RS07355 or BFZC1_RS14525 or BFZC1_RS04805 or BFZC1_RS11975 or BFZC1_RS00305 or BFZC1_RS07365 or BFZC1_RS07345 or BFZC1_RS12295 or BFZC1_RS03540 or BFZC1_RS14520 or BFZC1_RS04680 or BFZC1_RS04810 or BFZC1_RS07360 or BFZC1_RS11970 or BFZC1_RS03125 or BFZC1_RS07330 or BFZC1_RS04665 or BFZC1_RS12280 or BFZC1_RS14530 or BFZC1_RS03555 or BFZC1_RS00660 or BFZC1_RS11985 or BFZC1_RS07350 or BFZC1_RS07375 or BFZC1_RS00290 or BFZC1_RS04825 or BFZC1_RS03140 | -
ALAGLUabc: L-alanyl-L-glutamate transport via ABC system | L-alanyl-L-glutamate [extracellular] + ATP [cytoplasm] + H2O [cytoplasm] => ADP [cytoplasm] + L-alanyl-L-glutamate [cytoplasm] + H+ [cytoplasm] + phosphate [cytoplasm] | several | - | BFZC1_RS11965 or BFZC1_RS12290 or BFZC1_RS03545 or BFZC1_RS15135 or BFZC1_RS04685 or BFZC1_RS03120 or BFZC1_RS07335 or BFZC1_RS04805 or BFZC1_RS07355 or BFZC1_RS14525 or BFZC1_RS00305 or BFZC1_RS07365 or BFZC1_RS11975 or BFZC1_RS07345 or BFZC1_RS04810 or BFZC1_RS04680 or BFZC1_RS03540 or BFZC1_RS12295 or BFZC1_RS14520 or BFZC1_RS07330 or BFZC1_RS03125 or BFZC1_RS11970 or BFZC1_RS07360 or BFZC1_RS03555 or BFZC1_RS00660 or BFZC1_RS14530 or BFZC1_RS12280 or BFZC1_RS04665 or BFZC1_RS03140 or BFZC1_RS00290 or BFZC1_RS07375 or BFZC1_RS04825 or BFZC1_RS07350 or BFZC1_RS11985 | -
ALAGLYabc: L-alanylglycine transport via ABC system | L-alanylglycine [extracellular] + ATP [cytoplasm] + H2O [cytoplasm] => ADP [cytoplasm] + L-alanylglycine [cytoplasm] + H+ [cytoplasm] + phosphate [cytoplasm] | several | - | BFZC1_RS03120 or BFZC1_RS07335 or BFZC1_RS04685 or BFZC1_RS07355 or BFZC1_RS14525 or BFZC1_RS04805 or BFZC1_RS12290 or BFZC1_RS11965 or BFZC1_RS15135 or BFZC1_RS03545 or BFZC1_RS07345 or BFZC1_RS11975 or BFZC1_RS07365 or BFZC1_RS00305 or BFZC1_RS03125 or BFZC1_RS07330 or BFZC1_RS11970 or BFZC1_RS07360 or BFZC1_RS04680 or BFZC1_RS04810 or BFZC1_RS03540 or BFZC1_RS14520 or BFZC1_RS12295 or BFZC1_RS12280 or BFZC1_RS04665 or BFZC1_RS00660 or BFZC1_RS03555 or BFZC1_RS14530 or BFZC1_RS11985 or BFZC1_RS07350 or BFZC1_RS00290 or BFZC1_RS07375 or BFZC1_RS04825 or BFZC1_RS03140 | -
ALAHISabc: L-alanyl-L-histidine transport via ABC system | L-alanyl-L-histidine [extracellular] + ATP [cytoplasm] + H2O [cytoplasm] => ADP [cytoplasm] + L-alanyl-L-histidine [cytoplasm] + H+ [cytoplasm] + phosphate [cytoplasm] | several | - | BFZC1_RS03545 or BFZC1_RS15135 or BFZC1_RS11965 or BFZC1_RS12290 or BFZC1_RS07355 or BFZC1_RS14525 or BFZC1_RS04805 or BFZC1_RS04685 or BFZC1_RS07335 or BFZC1_RS03120 or BFZC1_RS07345 or BFZC1_RS07365 or BFZC1_RS00305 or BFZC1_RS11975 or BFZC1_RS03540 or BFZC1_RS12295 or BFZC1_RS14520 or BFZC1_RS04680 or BFZC1_RS04810 or BFZC1_RS07330 or BFZC1_RS03125 or BFZC1_RS07360 or BFZC1_RS11970 or BFZC1_RS14530 or BFZC1_RS00660 or BFZC1_RS03555 or BFZC1_RS04665 or BFZC1_RS12280 or BFZC1_RS03140 or BFZC1_RS00290 or BFZC1_RS07375 or BFZC1_RS04825 or BFZC1_RS07350 or BFZC1_RS11985 | -
ALALEUabc: L-alanyl-L-leucine transport via ABC system | L-alanyl-L-leucine [extracellular] + ATP [cytoplasm] + H2O [cytoplasm] => ADP [cytoplasm] + L-alanyl-L-leucine [cytoplasm] + H+ [cytoplasm] + phosphate [cytoplasm] | several | - | BFZC1_RS12290 or BFZC1_RS11965 or BFZC1_RS15135 or BFZC1_RS03545 or BFZC1_RS03120 or BFZC1_RS07335 or BFZC1_RS04685 or BFZC1_RS14525 or BFZC1_RS07355 or BFZC1_RS04805 or BFZC1_RS07365 or BFZC1_RS00305 or BFZC1_RS11975 or BFZC1_RS07345 or BFZC1_RS11970 or BFZC1_RS07360 or BFZC1_RS03125 or BFZC1_RS07330 or BFZC1_RS04810 or BFZC1_RS04680 or BFZC1_RS03540 or BFZC1_RS12295 or BFZC1_RS14520 or BFZC1_RS00660 or BFZC1_RS03555 or BFZC1_RS14530 or BFZC1_RS12280 or BFZC1_RS04665 or BFZC1_RS07350 or BFZC1_RS11985 or BFZC1_RS03140 or BFZC1_RS04825 or BFZC1_RS00290 or BFZC1_RS07375 | -
ALAPAT4te: Transport of Alanine via Pat4 | L-alanine [extracellular] <=> L-alanine [cytoplasm] | several | - | 714961.3.1149.peg or 714961.3.2032.peg or 714961.3.3303.peg | -
ALATHRabc: L-alanyl-L-threonine transport via ABC system | L-alanyl-L-threonine [extracellular] + ATP [cytoplasm] + H2O [cytoplasm] => ADP [cytoplasm] + L-alanyl-L-threonine [cytoplasm] + H+ [cytoplasm] + phosphate [cytoplasm] | several | - | BFZC1_RS03545 or BFZC1_RS15135 or BFZC1_RS11965 or BFZC1_RS12290 or BFZC1_RS04805 or BFZC1_RS07355 or BFZC1_RS14525 or BFZC1_RS04685 or BFZC1_RS03120 or BFZC1_RS07335 or BFZC1_RS00305 or BFZC1_RS07365 or BFZC1_RS11975 or BFZC1_RS07345 or BFZC1_RS04680 or BFZC1_RS04810 or BFZC1_RS03540 or BFZC1_RS14520 or BFZC1_RS12295 or BFZC1_RS03125 or BFZC1_RS07330 or BFZC1_RS11970 or BFZC1_RS07360 or BFZC1_RS04665 or BFZC1_RS12280 or BFZC1_RS14530 or BFZC1_RS00660 or BFZC1_RS03555 or BFZC1_RS07350 or BFZC1_RS11985 or BFZC1_RS03140 or BFZC1_RS04825 or BFZC1_RS07375 or BFZC1_RS00290 | -
ALAt2: L-alanine transport in via proton symport | L-alanine [extracellular] + H+ [extracellular] => L-alanine [cytoplasm] + H+ [cytoplasm] | several | - | - | -
ALAt4: Alanine-Sodium Symporter | L-alanine [extracellular] + Sodium [extracellular] => L-alanine [cytoplasm] + Sodium [cytoplasm] | several | - | BFZC1_RS08275 or BFZC1_RS20710 or BFZC1_RS04740 or BFZC1_RS12010 | -
ALLTNt2r: Allatoin transport in via proton symport | Allantoin [extracellular] + H+ [extracellular] <=> Allantoin [cytoplasm] + H+ [cytoplasm] | several | - | BFZC1_RS06995 or BFZC1_RS11740 | -
ARBTpts: arbutin transport via PEP:Pyr PTS | Arbutin [extracellular] + Phosphoenolpyruvate [cytoplasm] => Arbutin 6-phosphate [cytoplasm] + Pyruvate [cytoplasm] | several | - | unknown gene and BFZC1_RS11665 and unknown genes | -
ARBabc: L-arabinose transport via ABC system | L-arabinose [extracellular] + ATP [cytoplasm] + H2O [cytoplasm] => ADP [cytoplasm] + L-arabinose [cytoplasm] + H+ [cytoplasm] + phosphate [cytoplasm] | several | 3.6.3.17 | BFZC1_RS08235 | -
ARGt2: L arginine transport in via proton symport | L-arginine [extracellular] + H+ [extracellular] => L-arginine [cytoplasm] + H+ [cytoplasm] | several | - | BFZC1_RS19820 or BFZC1_RS07480 | -
r1667: Y+Lat2 Utilized Transport | L-arginine [extracellular] + Ornithine [cytoplasm] <=> L-arginine [cytoplasm] + Ornithine [extracellular] | several | - | 714961.3.1291.peg or 714961.3.2380.peg | -
ARSENBabc: arsenobetaine transport in via ABC system | Arsenobetaine [extracellular] + ATP [cytoplasm] + H2O [cytoplasm] => ADP [cytoplasm] + Arsenobetaine [cytoplasm] + H+ [cytoplasm] + phosphate [cytoplasm] | several | - | (BFZC1_RS19475 or BFZC1_RS00685) and (BFZC1_RS19485 or BFZC1_RS11925) and BFZC1_RS19480 | -
ARSENBt2: arsenobetaine transport in via proton symport | Arsenobetaine [extracellular] + H+ [extracellular] <=> Arsenobetaine [cytoplasm] + H+ [cytoplasm] | several | - | BFZC1_RS18110 | -
ASO3t: arsenite transport via diffusion | arsenite [extracellular] <=> arsenite [cytoplasm] | several | - | BFZC1_RS18445 | -
ASO4t: Arsenate transport via permease | arsenate [extracellular] <=> arsenate [cytoplasm] | several | - | BFZC1_RS18445 | -
ASPt2_2: Aspartate transport via proton symport (2 H) | L-aspartate [extracellular] + 2 H+ [extracellular] <=> L-aspartate [cytoplasm] + 2 H+ [cytoplasm] | several | - | BFZC1_RS07020 | -
BHBtp: Transport of (R)-3-hydroxybutanoate [extraorganism-cytosol](passive) | (R)-3-hydroxybutyrate [extracellular] <=> (R)-3-hydroxybutyrate [cytoplasm] | several | - | BFZC1_RS00855 | -
BTNabc: Biotin transport via ABC system | ATP [cytoplasm] + Biotin [extracellular] + H2O [cytoplasm] => ADP [cytoplasm] + Biotin [cytoplasm] + H+ [cytoplasm] + phosphate [cytoplasm] | several | - | 714961.3.103_16.peg or 714961.3.2258_16.peg or 714961.3.3386_16.peg | -
BZAMt2r: Benzamide transport via proton symport | Benzamide [extracellular] + H+ [extracellular] <=> Benzamide [cytoplasm] + H+ [cytoplasm] | several | - | - | -
BZte: beta-glucuronidase reaction product export Benzoate | benzoate [cytoplasm] => benzoate [extracellular] | several | - | - | -
CAt4i: Calcium transport via proton antiport, irreversible | calcium(2+) [extracellular] + H+ [cytoplasm] => calcium(2+) [cytoplasm] + H+ [extracellular] | several | - | - | -
CBL1abc: Cob(1)alamin transport via ABC system | ATP [cytoplasm] + Cob(I)alamin [extracellular] + H2O [cytoplasm] => ADP [cytoplasm] + Cob(I)alamin [cytoplasm] + H+ [cytoplasm] + phosphate [cytoplasm] | several | 3.6.3.33 | (BFZC1_RS00505 or BFZC1_RS17205 or BFZC1_RS00390) and (BFZC1_RS00500 or BFZC1_RS17200 or BFZC1_RS00385) and (BFZC1_RS05080 or BFZC1_RS17195 or BFZC1_RS18410 or BFZC1_RS13650 or BFZC1_RS00395) and unknown gene | -
CBL2abc: Cob(II)alamin transport via ABC system | ATP [cytoplasm] + Cob(II)alamin [extracellular] + H2O [cytoplasm] => ADP [cytoplasm] + Cob(II)alamin [cytoplasm] + H+ [cytoplasm] + phosphate [cytoplasm] | several | - | (BFZC1_RS05080 or BFZC1_RS17195 or BFZC1_RS18410 or BFZC1_RS13650 or BFZC1_RS00395) and (BFZC1_RS00500 or BFZC1_RS17200 or BFZC1_RS00385) and (BFZC1_RS00505 or BFZC1_RS17205 or BFZC1_RS00390) | -
CD2abc1: cadmium transport out via ABC system | ATP [cytoplasm] + Cadmium [cytoplasm] + H2O [cytoplasm] => ADP [cytoplasm] + Cadmium [extracellular] + H+ [cytoplasm] + phosphate [cytoplasm] | several | 3.6.3.3, 3.6.3.46 | BFZC1_RS22825 or BFZC1_RS18715 or BFZC1_RS14435 | -
CD2t6r: cadmium transport out via antiport, reversible | Cadmium [cytoplasm] + H+ [extracellular] + potassium [extracellular] <=> Cadmium [extracellular] + H+ [cytoplasm] + potassium [cytoplasm] | several | - | BFZC1_RS22840 | -
Kt1r: potassium transport via uniport reversible (facilitated diffusion) | potassium [extracellular] <=> potassium [cytoplasm] | several | - | - | -
Kt3: potassium proton antiporter irreversible | H+ [extracellular] + potassium [cytoplasm] => H+ [cytoplasm] + potassium [extracellular] | several | - | BFZC1_RS06835 or BFZC1_RS00760 or BFZC1_RS06830 or BFZC1_RS00975 | -
HKt: H+/K+ Gastric/Non-Gastric P-ATPase And ABC ATPase | ATP [cytoplasm] + H2O [cytoplasm] + potassium [extracellular] => ADP [cytoplasm] + H+ [extracellular] + potassium [cytoplasm] + phosphate [cytoplasm] | several | 3.6.3.10, 3.6.3.12 | BFZC1_RS07070 or BFZC1_RS07065 or BFZC1_RS07060 or BFZC1_RS07075 | -
ZN2t4: Zinc transport out via antiport | H+ [extracellular] + potassium [extracellular] + Zinc [cytoplasm] <=> H+ [cytoplasm] + potassium [cytoplasm] + Zinc [extracellular] | several | - | BFZC1_RS22840 | -
ZNabc: zinc transport via ABC system | ATP [cytoplasm] + H2O [cytoplasm] + Zinc [extracellular] => ADP [cytoplasm] + H+ [cytoplasm] + phosphate [cytoplasm] + Zinc [cytoplasm] | several | 3.6.3.5 | BFZC1_RS07100 and unknown gene and BFZC1_RS04635 | -
CELBpts: cellobiose transport via PEPPyr PTS | cellobiose [extracellular] + Phosphoenolpyruvate [cytoplasm] => 6-Phospho-beta-D-glucosyl-(1,4)-D-glucose [cytoplasm] + Pyruvate [cytoplasm] | several | - | (BFZC1_RS06320 and BFZC1_RS06315) or BFZC1_RS06310 | -
CGLYabc: L-cysteinylglycine transport via ABC system | ATP [cytoplasm] + L-cysteinylglycine [extracellular] + H2O [cytoplasm] => ADP [cytoplasm] + L-cysteinylglycine [cytoplasm] + H+ [cytoplasm] + phosphate [cytoplasm] | several | - | BFZC1_RS07335 or BFZC1_RS03120 or BFZC1_RS04685 or BFZC1_RS04805 or BFZC1_RS14525 or BFZC1_RS07355 or BFZC1_RS12290 or BFZC1_RS11965 or BFZC1_RS15135 or BFZC1_RS03545 or BFZC1_RS07365 or BFZC1_RS00305 or BFZC1_RS11975 or BFZC1_RS07345 or BFZC1_RS07330 or BFZC1_RS03125 or BFZC1_RS11970 or BFZC1_RS07360 or BFZC1_RS04680 or BFZC1_RS04810 or BFZC1_RS14520 or BFZC1_RS03540 or BFZC1_RS12295 or BFZC1_RS12280 or BFZC1_RS04665 or BFZC1_RS03555 or BFZC1_RS00660 or BFZC1_RS14530 or BFZC1_RS11985 or BFZC1_RS07350 or BFZC1_RS00290 or BFZC1_RS07375 or BFZC1_RS04825 or BFZC1_RS03140 | -
CITt2: citrate transport in via proton symport | Citrate [extracellular] + H+ [extracellular] => Citrate [cytoplasm] + H+ [cytoplasm] | several | - | - | -
CO2t: CO2 Transporter via Diffusion | CO2 [extracellular] <=> CO2 [cytoplasm] | several | - | - | -
COBALTt5: cobalt transport in/out via permease (no H+) | Co2+ [cytoplasm] <=> Co2+ [extracellular] | several | - | BFZC1_RS06405 or WP_004233569.1 or BFZC1_RS21955 | -
CSNt2: cytosine transport in via proton symport | cytosine [extracellular] + H+ [extracellular] => cytosine [cytoplasm] + H+ [cytoplasm] | several | - | (unknown gene and WP_004229328.1) or BFZC1_RS11740 or BFZC1_RS06995 | -
CTBTabc: Crotono-betaine ABC transport | ATP [cytoplasm] + crotonobetaine [extracellular] + H2O [cytoplasm] => ADP [cytoplasm] + crotonobetaine [cytoplasm] + H+ [cytoplasm] + phosphate [cytoplasm] | several | - | (BFZC1_RS00685 or BFZC1_RS19475) and (BFZC1_RS11925 or BFZC1_RS19485) and BFZC1_RS19480 | -
CYTDt2r: Cytidine Transport in via Proton Symport, Reversible | Cytidine [extracellular] + H+ [extracellular] <=> Cytidine [cytoplasm] + H+ [cytoplasm] | several | - | BFZC1_RS04775 or BFZC1_RS10570 | -
DADNt2r: deoxyadenosine transport in via proton symport reversible | 2-deoxyadenosine [extracellular] + H+ [extracellular] <=> 2-deoxyadenosine [cytoplasm] + H+ [cytoplasm] | several | - | unknown gene and (BFZC1_RS10570 or BFZC1_RS04775) | -
DALAt2r: D-Alanine Transport via Proton Symport | D-alanine [extracellular] + H+ [extracellular] <=> D-alanine [cytoplasm] + H+ [cytoplasm] | several | - | BFZC1_RS16120 or (unknown gene and BFZC1_RS16120) | -
DCYTt2r: deoxycytidine transport in via proton symport reversible | Deoxycytidine [extracellular] + H+ [extracellular] <=> Deoxycytidine [cytoplasm] + H+ [cytoplasm] | several | - | BFZC1_RS04775 or BFZC1_RS10570 | -
DFDCYTDabc: Gemcitabine (2,2-difluorodeoxycytidine) Purine nucleoside ABC transporter | ATP [cytoplasm] + Gemcitabine [extracellular] + H2O [cytoplasm] => ADP [cytoplasm] + Gemcitabine [cytoplasm] + H+ [cytoplasm] + phosphate [cytoplasm] | several | - | - | -
DFDURIte: 2,2-Difluorodeoxyuridine export | 2,2-Difluorodeoxyuridine [cytoplasm] => 2,2-Difluorodeoxyuridine [extracellular] | several | - | - | -
DGSNt2: deoxyguanosine transport in via proton symport | Deoxyguanosine [extracellular] + H+ [extracellular] => Deoxyguanosine [cytoplasm] + H+ [cytoplasm] | several | - | BFZC1_RS10570 or BFZC1_RS04775 | -
DH5FURAt: 5,6-Dihydro 5-Fluoro Uracil Transport via Faciliated Diffusion | 5,6-Dihydro-5-fluorouracil [extracellular] <=> 5,6-Dihydro-5-fluorouracil [cytoplasm] | several | - | - | -
DINSt2: deoxyinosine transport in via proton symport | Deoxyinosine [extracellular] + H+ [extracellular] => Deoxyinosine [cytoplasm] + H+ [cytoplasm] | several | - | BFZC1_RS04775 or BFZC1_RS10570 | -
DRIBabc: Deoxyribose transport via ABC system | ATP [cytoplasm] + 2-deoxy-D-ribose [extracellular] + H2O [cytoplasm] => ADP [cytoplasm] + 2-deoxy-D-ribose [cytoplasm] + H+ [cytoplasm] + phosphate [cytoplasm] | several | - | BFZC1_RS19385 and unknown genes | -
DSERt2r: d_Serine transport via proton symport | H+ [extracellular] + D-serine [extracellular] <=> H+ [cytoplasm] + D-serine [cytoplasm] | several | - | BFZC1_RS16120 | -
DURIt2: deoxyuridine transport in via proton symport | Deoxyuridine [extracellular] + H+ [extracellular] => Deoxyuridine [cytoplasm] + H+ [cytoplasm] | several | - | BFZC1_RS10570 or BFZC1_RS04775 | -
ETHAt2: Ethanolamine transport in via proton symport | Ethanolamine [extracellular] + H+ [extracellular] => Ethanolamine [cytoplasm] + H+ [cytoplasm] | several | - | BFZC1_RS03445 | -
ETOHt2r: ethanol reversible transport via proton symport | Ethanol [extracellular] + H+ [extracellular] <=> Ethanol [cytoplasm] + H+ [cytoplasm] | several | - | - | -
FCSNt: 5-fluorocytosine transport via Faciliated Diffusion | 5-Fluorocytosine [extracellular] <=> 5-Fluorocytosine [cytoplasm] | several | - | - | -
FE3abc: iron (III) transport via ABC system | ATP [cytoplasm] + Fe3+ [extracellular] + H2O [cytoplasm] => ADP [cytoplasm] + Fe3+ [cytoplasm] + H+ [cytoplasm] + phosphate [cytoplasm] | several | 3.6.3.30 | - | -
FE3t4: iron III transport | Fe3+ [extracellular] => Fe3+ [cytoplasm] | several | - | BFZC1_RS11765 and BFZC1_RS11760 | -
FECRMabc: Ferrichrome transport via ABC module | ATP [cytoplasm] + Ferrichrome [extracellular] + H2O [cytoplasm] => ADP [cytoplasm] + Ferrichrome [cytoplasm] + H+ [cytoplasm] + phosphate [cytoplasm] | several | - | unknown genes and BFZC1_RS04365 and unknown gene | -
FEDCabc: iron (III) dicitrate transport via ABC system | ATP [cytoplasm] + 2 Citrate [extracellular] + Fe3+ [extracellular] + H2O [cytoplasm] => ADP [cytoplasm] + 2 Citrate [cytoplasm] + Fe3+ [cytoplasm] + H+ [cytoplasm] + phosphate [cytoplasm] | several | - | BFZC1_RS19780 | -
FOLABCCte: Folate Transport by ABCa11 | ATP [cytoplasm] + Folate [cytoplasm] + H2O [cytoplasm] => ADP [cytoplasm] + Folate [extracellular] + H+ [cytoplasm] + phosphate [cytoplasm] | several | - | 714961.3.4503_27.peg or 714961.3.4504_27.peg or 714961.3.4505_26.peg | -
FRUpts: D-fructose transport via PEP:Pyr PTS | D-Fructose [extracellular] + Phosphoenolpyruvate [cytoplasm] => D-Fructose 1-phosphate [cytoplasm] + Pyruvate [cytoplasm] | several | - | unknown genes and BFZC1_RS11665 and unknown gene | -
GALTpts: Galactitol transport via PEP:Pyr PTS | galactitol [extracellular] + Phosphoenolpyruvate [cytoplasm] => Galactitol 1-phosphate [cytoplasm] + Pyruvate [cytoplasm] | several | - | BFZC1_RS11665 and unknown genes | -
GAMpts: D-glucosamine transport via PEP:Pyr PTS | D-Glucosamine [extracellular] + Phosphoenolpyruvate [cytoplasm] => D-Glucosamine 6-phosphate [cytoplasm] + Pyruvate [cytoplasm] | several | - | unknown gene and BFZC1_RS11665 | -
GBBTNabc: gbbtn[c] ABC transport | ATP [cytoplasm] + gamma-butyrobetaine [extracellular] + H2O [cytoplasm] => ADP [cytoplasm] + gamma-butyrobetaine [cytoplasm] + H+ [cytoplasm] + phosphate [cytoplasm] | several | - | BFZC1_RS19480 and (BFZC1_RS19475 or BFZC1_RS00685) and (BFZC1_RS11925 or BFZC1_RS19485) | -
GLCNt2r: D-gluconate transport via proton symport, reversible | D-gluconate [extracellular] + H+ [extracellular] <=> D-gluconate [cytoplasm] + H+ [cytoplasm] | several | - | BFZC1_RS21615 | -
GLCabc: D-glucose transport via ABC system | ATP [cytoplasm] + D-glucose [extracellular] + H2O [cytoplasm] => ADP [cytoplasm] + D-glucose [cytoplasm] + H+ [cytoplasm] + phosphate [cytoplasm] | several | 3.6.3.17 | BFZC1_RS08235 | -
GLCpts: D-glucose transport via PEP:Pyr PTS | D-glucose [extracellular] + Phosphoenolpyruvate [cytoplasm] => D-Glucose 6-phosphate [cytoplasm] + Pyruvate [cytoplasm] | several | - | unknown genes and BFZC1_RS11665 and unknown gene | -
GLUt2r: L-glutamate transport via proton symport, reversible | L-glutamate [extracellular] + H+ [extracellular] <=> L-glutamate [cytoplasm] + H+ [cytoplasm] | several | - | BFZC1_RS22795 | -
GLYASNabc: Glycyl-L-asparagine transport via ABC system | ATP [cytoplasm] + Glycyl-L-asparagine [extracellular] + H2O [cytoplasm] => ADP [cytoplasm] + Glycyl-L-asparagine [cytoplasm] + H+ [cytoplasm] + phosphate [cytoplasm] | several | - | BFZC1_RS14525 or BFZC1_RS07355 or BFZC1_RS04805 or BFZC1_RS03120 or BFZC1_RS07335 or BFZC1_RS04685 or BFZC1_RS15135 or BFZC1_RS03545 or BFZC1_RS12290 or BFZC1_RS11965 or BFZC1_RS07345 or BFZC1_RS07365 or BFZC1_RS00305 or BFZC1_RS11975 or BFZC1_RS07330 or BFZC1_RS03125 or BFZC1_RS07360 or BFZC1_RS11970 or BFZC1_RS12295 or BFZC1_RS03540 or BFZC1_RS14520 or BFZC1_RS04680 or BFZC1_RS04810 or BFZC1_RS03555 or BFZC1_RS00660 or BFZC1_RS14530 or BFZC1_RS12280 or BFZC1_RS04665 or BFZC1_RS11985 or BFZC1_RS07350 or BFZC1_RS04825 or BFZC1_RS00290 or BFZC1_RS07375 or BFZC1_RS03140 | -
GLYASPabc: Glycyl-L-aspartate transport via ABC system | ATP [cytoplasm] + Glycyl-L-aspartate [extracellular] + H2O [cytoplasm] => ADP [cytoplasm] + Glycyl-L-aspartate [cytoplasm] + H+ [cytoplasm] + phosphate [cytoplasm] | several | - | BFZC1_RS04805 or BFZC1_RS14525 or BFZC1_RS07355 or BFZC1_RS03120 or BFZC1_RS07335 or BFZC1_RS04685 or BFZC1_RS15135 or BFZC1_RS03545 or BFZC1_RS12290 or BFZC1_RS11965 or BFZC1_RS07345 or BFZC1_RS07365 or BFZC1_RS00305 or BFZC1_RS11975 or BFZC1_RS07330 or BFZC1_RS03125 or BFZC1_RS11970 or BFZC1_RS07360 or BFZC1_RS04810 or BFZC1_RS04680 or BFZC1_RS14520 or BFZC1_RS12295 or BFZC1_RS03540 or BFZC1_RS03555 or BFZC1_RS00660 or BFZC1_RS14530 or BFZC1_RS12280 or BFZC1_RS04665 or BFZC1_RS03140 or BFZC1_RS00290 or BFZC1_RS07375 or BFZC1_RS04825 or BFZC1_RS07350 or BFZC1_RS11985 | -
GLYBabc: Glycine betaine transport via ABC system | ATP [cytoplasm] + glycine betaine [extracellular] + H2O [cytoplasm] => ADP [cytoplasm] + glycine betaine [cytoplasm] + H+ [cytoplasm] + phosphate [cytoplasm] | several | - | (BFZC1_RS19480 and (BFZC1_RS00685 or BFZC1_RS19475) and (BFZC1_RS11925 or BFZC1_RS19485)) or BFZC1_RS11925 or BFZC1_RS19485 | -
GLYBt2r: Glycine betaine transport via proton symport, reversible | glycine betaine [extracellular] + H+ [extracellular] <=> glycine betaine [cytoplasm] + H+ [cytoplasm] | several | - | BFZC1_RS18110 | -
GLYCYSabc: Gly-Cys ABC transporter | ATP [cytoplasm] + Gly-Cys [extracellular] + H2O [cytoplasm] => ADP [cytoplasm] + Gly-Cys [cytoplasm] + H+ [cytoplasm] + phosphate [cytoplasm] | several | - | BFZC1_RS04685 or BFZC1_RS07335 or BFZC1_RS03120 or BFZC1_RS04805 or BFZC1_RS07355 or BFZC1_RS14525 or BFZC1_RS11965 or BFZC1_RS12290 or BFZC1_RS03545 or BFZC1_RS15135 or BFZC1_RS07345 or BFZC1_RS07365 or BFZC1_RS00305 or BFZC1_RS11975 or BFZC1_RS07330 or BFZC1_RS03125 or BFZC1_RS11970 or BFZC1_RS07360 or BFZC1_RS04680 or BFZC1_RS04810 or BFZC1_RS12295 or BFZC1_RS14520 or BFZC1_RS03540 or BFZC1_RS00660 or BFZC1_RS03555 or BFZC1_RS14530 or BFZC1_RS12280 or BFZC1_RS04665 or BFZC1_RS07350 or BFZC1_RS11985 or BFZC1_RS03140 or BFZC1_RS04825 or BFZC1_RS07375 or BFZC1_RS00290 | -